L-methionine biosynthesis via de novo pathway in Swingsia samuiensis

Class: Amino-acid biosynthesis. Proteins placed by automatic annotation (unreviewed entries).

Sub-pathway: L-homocysteine from O-succinyl-L-homoserine
Step 1 of 1. Genes: metZ (E3D00_06670, A0A4Y6UMM1)
  O-succinyl-L-homoserine + hydrogen sulfide = L-homocysteine + succinate [RHEA:27826]

Sub-pathway: L-homoserine from L-aspartate
Step 1 of 3: aspartate kinase (EC 2.7.2.4). Genes: E3D00_00200 (A0A4Y6UF40)
  L-aspartate + ATP = 4-phospho-L-aspartate + ADP [RHEA:23776]
Step 2 of 3: aspartate-semialdehyde dehydrogenase (EC 1.2.1.11). Genes: asd (E3D00_05085, A0A4Y6UKL0)
  L-aspartate 4-semialdehyde + phosphate + NADP(+) = 4-phospho-L-aspartate + NADPH + H(+) [RHEA:24284]

Sub-pathway: L-methionine from L-homocysteine (MetH route)
Step 1 of 1: methionine synthase (EC 2.1.1.13). Genes: metH (E3D00_09215, A0A4Y6UMZ6)
  (6S)-5-methyl-5,6,7,8-tetrahydrofolate + L-homocysteine = (6S)-5,6,7,8-tetrahydrofolate + L-methionine [RHEA:11172]

Sub-pathway: O-acetyl-L-homoserine from L-homoserine
Step 1 of 1: homoserine O-acetyltransferase (EC 2.3.1.31). Genes: metXA (E3D00_01150, A0A4Y6UIN6)
  L-homoserine + acetyl-CoA = O-acetyl-L-homoserine + CoA [RHEA:13701]

Not placed at a step:
Other members. Genes: E3D00_02580 (A0A4Y6UID9)
